Transport, Outer Membrane Porin in Zunongwangia atlantica 22II14 10F7
Subsystem of EMBL GEMs Zunongwangia atlantica 22II14 10F7, a genome-scale metabolic model of Zunongwangia atlantica 22II14 10F7. It holds 62 reactions and 3 genes.
The model file names no subsystems; reactions are grouped by the subsystem or pathway that their identifiers have in BiGG, VMH, KEGG or MetaCyc, so a group may be only a fragment of its pathway.

1. LalaDgluMdap (tripeptide) transport via diffusion (extracellular to periplasm) (3PEPTtex)
   L-alanine-D-glutamate-meso-2,6-diaminoheptanedioate [extracellular space] ⇌ L-alanine-D-glutamate-meso-2,6-diaminoheptanedioate [periplasm]

2. LalaDgluMdapDala (pentapeptide) transport via diffusion (extracellular to periplasm) (4PEPTtex)
   L-alanine-D-glutamate-meso-2,6-diaminoheptanedioate-D-alanine [extracellular space] ⇌ L-alanine-D-glutamate-meso-2,6-diaminoheptanedioate-D-alanine [periplasm]

3. Acetate transport via diffusion (extracellular to periplasm) (ACtex)
   Acetate [extracellular space] ⇌ Acetate [periplasm]
   Genes: WP_084841151.1 or WP_084842228.1

4. GlcNAc-anhMurNAc transport via diffusion (extracellular to periplasm) (ANHGMtex)
   N-Acetyl-D-glucosamine(anhydrous)N-Acetylmuramic acid [extracellular space] ⇌ N-Acetyl-D-glucosamine(anhydrous)N-Acetylmuramic acid [periplasm]

5. L-arabinose transport via diffusion (extracellular to periplasm) (ARBtex)
   L-Arabinose [extracellular space] ⇌ L-Arabinose [periplasm]

6. L-asparagine transport via diffusion (extracellular to periplasm) (ASNtex)
   L-Asparagine [extracellular space] ⇌ L-Asparagine [periplasm]

7. Arsenite transport via diffusion (extracellular to periplasm) (ASO3tex)
   Arsenite [extracellular space] ⇌ Arsenite [periplasm]

8. Butyrate transport via diffusion (extracellular to periplasm) (BUTtex)
   Butyrate (n-C4:0) [extracellular space] ⇌ Butyrate (n-C4:0) [periplasm]
   Genes: WP_084841151.1 or WP_084842228.1

9. Calcium (Ca+2) transport via diffusion (extracellular to periplasm) (CA2tex), EC 3.6.3.8
   Calcium [extracellular space] ⇌ Calcium [periplasm]
   Genes: WP_084841151.1 or WP_084842228.1

10. Cadmium (Cd+2) transport via diffusion (extracellular to periplasm) (CD2tex)
   Cadmium [extracellular space] ⇌ Cadmium [periplasm]
   Genes: WP_084841151.1 or WP_084842228.1

11. L-Cysteinylglycine transport via diffusion (extracellular to periplasm) (CGLYtex)
   Cys-Gly [extracellular space] ⇌ Cys-Gly [periplasm]

12. Choline transport via diffusion (extracellular to periplasm) (CHLtex)
   Choline [extracellular space] ⇌ Choline [periplasm]

13. Chloride (Cl-1) transport via diffusion (extracellular to periplasm) (CLtex)
   Chloride [extracellular space] ⇌ Chloride [periplasm]
   Genes: WP_084841151.1 or WP_084842228.1

14. CO2 transport via diffusion (extracellular to periplasm) (CO2tex)
   CO2 [extracellular space] ⇌ CO2 [periplasm]
   Genes: WP_084841151.1 or WP_084842228.1

15. Cobalt (Co+2) transport via diffusion (extracellular to periplasm) (COBALT2tex)
   Co2+ [extracellular space] ⇌ Co2+ [periplasm]
   Genes: WP_084841151.1 or WP_084842228.1

16. Copper (Cu+2) transport via diffusion (extracellular to periplasm) (CU2tex)
   Cu2+ [extracellular space] ⇌ Cu2+ [periplasm]
   Genes: WP_084841151.1 or WP_084842228.1

17. Copper (Cu+1) transport via diffusion (extracellular to periplasm) (CUtex)
   Cu+ [extracellular space] ⇌ Cu+ [periplasm]
   Genes: WP_084841151.1 or WP_084842228.1

18. L-cysteine transport via diffusion (extracellular to periplasm) (CYStex)
   L-Cysteine [extracellular space] ⇌ L-Cysteine [periplasm]

19. D-Alanine transport via diffusion (extracellular to periplasm) (DALAtex)
   D-Alanine [extracellular space] ⇌ D-Alanine [periplasm]

20. Ethanol transport via diffusion (extracellular to periplasm) (ETOHtex)
   Ethanol [extracellular space] ⇌ Ethanol [periplasm]
   Genes: WP_084841151.1 or WP_084842228.1

21. Iron (II) transport via diffusion (extracellular to periplasm) (FE2tex)
   Fe2+ [extracellular space] ⇌ Fe2+ [periplasm]
   Genes: WP_084841151.1 or WP_084842228.1

22. Iron (III) transport via diffusion (extracellular to periplasm) (FE3tex)
   Fe3+ [extracellular space] ⇌ Fe3+ [periplasm]
   Genes: WP_084841151.1 or WP_084842228.1

23. Formate transport via diffusion (extracellular to periplasm) (FORtex)
   Formate [extracellular space] ⇌ Formate [periplasm]
   Genes: WP_084841151.1 or WP_084842228.1

24. L-fucose transport via diffusion (extracellular to periplasm) (FUCtex)
   L-Fucose [extracellular space] ⇌ L-Fucose [periplasm]

25. Glycero-3-phosphoethanolamine transport via diffusion (extracellular to periplasm) (G3PEtex)
   Sn-Glycero-3-phosphoethanolamine [extracellular space] ⇌ Sn-Glycero-3-phosphoethanolamine [periplasm]

26. Glycerophoglycerol transport via diffusion (extracellular to periplasm) (G3PGtex)
   Glycerophosphoglycerol [extracellular space] ⇌ Glycerophosphoglycerol [periplasm]

27. D-galacturonate transport via diffusion (extracellular to periplasm) (GALURtex)
   D-Galacturonate [extracellular space] ⇌ D-Galacturonate [periplasm]
   Genes: WP_084841151.1 or WP_084842228.1

28. D-glucuronat transport via diffusion (extracellular to periplasm) (GLCURtex)
   D-Glucuronate [extracellular space] ⇌ D-Glucuronate [periplasm]
   Genes: WP_084841151.1 or WP_084842228.1

29. L-glutamine transport via diffusion (extracellular to periplasm) (GLNtex)
   L-Glutamine [extracellular space] ⇌ L-Glutamine [periplasm]

30. Glycerol-3-phosphate transport via diffusion (extracellular to periplasm) (GLYC3Ptex)
   Glycerol 3-phosphate [extracellular space] ⇌ Glycerol 3-phosphate [periplasm]

31. Glycerol transport via diffusion (extracellular to periplasm) (GLYCtex)
   Glycerol [extracellular space] ⇌ Glycerol [periplasm]
   Genes: WP_084841151.1 or WP_084842228.1

32. Glutathione transport via diffusion (extracellular to periplasm) (GTHRDtex)
   Reduced glutathione [extracellular space] ⇌ Reduced glutathione [periplasm]

33. H2O transport via diffusion (extracellular to periplasm) (H2Otex)
   H2O [extracellular space] ⇌ H2O [periplasm]
   Genes: WP_084841151.1 or WP_084841288.1 or WP_084842228.1 (can also be spontaneous)

34. Hydrogen transport via diffusion (extracellular to periplasm) (H2tex)
   H2 [extracellular space] ⇌ H2 [periplasm]
   Genes: WP_084841151.1 or WP_084842228.1

35. Proton transport via diffusion (extracellular to periplasm) (Htex)
   H+ [extracellular space] ⇌ H+ [periplasm]
   Genes: WP_084841151.1 or WP_084842228.1

36. Hypoxanthine transport via diffusion (extracellular to periplasm) (HYXNtex)
   Hypoxanthine [extracellular space] ⇌ Hypoxanthine [periplasm]
   Genes: WP_084841151.1 or WP_084842228.1

37. L-isoleucine transport via diffusion (extracellular to periplasm) (ILEtex)
   L-Isoleucine [extracellular space] ⇌ L-Isoleucine [periplasm]
   Genes: WP_084841151.1 or WP_084842228.1

38. Inositol transport via diffusion (extracellular to periplasm) (INSTtex)
   Myo-Inositol [extracellular space] ⇌ Myo-Inositol [periplasm]

39. Potassium transport via diffusion (extracellular to periplasm) (Ktex)
   Potassium [extracellular space] ⇌ Potassium [periplasm]
   Genes: WP_084841151.1 or WP_084842228.1

40. L-leucine transport via diffusion (extracellular to periplasm) (LEUtex)
   L-Leucine [extracellular space] ⇌ L-Leucine [periplasm]
   Genes: WP_084841151.1 or WP_084842228.1

41. L-lysine transport via diffusion (extracellular to periplasm) (LYStex)
   L-Lysine [extracellular space] ⇌ L-Lysine [periplasm]
   Genes: WP_084841151.1 or WP_084842228.1

42. Methanol transport via diffusion (extracellular to periplasm) (MEOHtex)
   Methanol [extracellular space] ⇌ Methanol [periplasm]
   Genes: WP_084841151.1 or WP_084842228.1

43. Magnesium (Mg+2) transport via diffusion (extracellular to periplasm) (MG2tex)
   Magnesium [extracellular space] ⇌ Magnesium [periplasm]
   Genes: WP_084841151.1 or WP_084842228.1

44. Manganese (Mn+2) transport via diffusion (extracellular to periplasm) (MNtex)
   Mn2+ [extracellular space] ⇌ Mn2+ [periplasm]
   Genes: WP_084841151.1 or WP_084842228.1

45. Sodium transport via diffusion (extracellular to periplasm) (NAtex)
   Sodium [extracellular space] ⇌ Sodium [periplasm]
   Genes: WP_084841151.1 or WP_084842228.1

46. Ammonia transport via diffusion (extracellular to periplasm) (NH4tex)
   Ammonium [extracellular space] ⇌ Ammonium [periplasm]
   Genes: WP_084841151.1 or WP_084842228.1 (can also be spontaneous)

47. Nickel transport via diffusion (extracellular to periplasm) (NI2tex)
   Nickel [extracellular space] ⇌ Nickel [periplasm]
   Genes: WP_084841151.1 or WP_084842228.1

48. Nitrite transport via diffusion (extracellular to periplasm) (NO2tex)
   Nitrite [extracellular space] ⇌ Nitrite [periplasm]
   Genes: WP_084841151.1 or WP_084842228.1

49. Nitrate transport via diffusion (extracellular to periplasm) (NO3tex)
   Nitrate [extracellular space] ⇌ Nitrate [periplasm]
   Genes: WP_084841151.1 or WP_084842228.1

50. Phosphate transport via diffusion (extracellular to periplasm) (PItex)
   Phosphate [extracellular space] ⇌ Phosphate [periplasm]
   Genes: WP_084841151.1 or WP_084842228.1

51. Propionate transport via diffusion (PPAtex)
   Propionate (n-C3:0) [extracellular space] ⇌ Propionate (n-C3:0) [periplasm]
   Genes: WP_084841151.1 or WP_084842228.1

52. L-Prolinylglycine transport via diffusion (extracellular to periplasm) (PROGLYtex)
   L-Prolinylglycine [extracellular space] ⇌ L-Prolinylglycine [periplasm]

53. Pyruvate transport via diffusion (extracellular to periplasm) (PYRtex)
   Pyruvate [extracellular space] ⇌ Pyruvate [periplasm]
   Genes: WP_084841151.1 or WP_084842228.1

54. Sulfate transport via diffusion (extracellular to periplasm) (SO4tex)
   Sulfate [extracellular space] ⇌ Sulfate [periplasm]
   Genes: WP_084841151.1 or WP_084842228.1

55. D-tartrate transport via diffusion (extracellular to periplasm) (TARTRDtex)
   D-tartrate [extracellular space] ⇌ D-tartrate [periplasm]

56. Taurine transport via diffusion (extracellular to periplasm) (TAURtex)
   Taurine [extracellular space] ⇌ Taurine [periplasm]
   Genes: WP_084841151.1 or WP_084842228.1

57. Trehalose transport via diffusion (extracellular to periplasm) (TREtex)
   Trehalose [extracellular space] ⇌ Trehalose [periplasm]

58. Thiosulfate transport via diffusion (extracellular to periplasm) (TSULtex)
   Thiosulfate [extracellular space] ⇌ Thiosulfate [periplasm]
   Genes: WP_084841151.1 or WP_084842228.1

59. L-valine transport via diffusion (extracellular to periplasm) (VALtex)
   L-Valine [extracellular space] ⇌ L-Valine [periplasm]
   Genes: WP_084841151.1 or WP_084842228.1

60. D-xylose transport via diffusion (extracellular to periplasm) (XYLtex)
   D-Xylose [extracellular space] ⇌ D-Xylose [periplasm]

61. L-xylulose transport via diffusion (extracellular to periplasm) (XYLUtex)
   L-Xylulose [extracellular space] ⇌ L-Xylulose [periplasm]

62. Zinc (Zn+2) transport via diffusion (extracellular to periplasm) (Zn2tex)
   Zinc [extracellular space] ⇌ Zinc [periplasm]
   Genes: WP_084841151.1 or WP_084842228.1